# Inositol phosphate metabolism - Novosphingobium humi
KEGG pathway nhum00562
Organism: Novosphingobium humi (Prokaryotes > Bacteria > Alphaproteobacteria > Novosphingobium)
The steps and any description are KEGG's general ones. This genome's genes are matched to them by orthology.
Only part of this genome's gene assignments is listed here.
Class: Metabolism > Carbohydrate metabolism

Reactions:
* 1D-myo-Inositol 3-phosphate => myo-Inositol. 1D-myo-Inositol 3-phosphate + H2O <=> myo-Inositol + Orthophosphate (R01187, EC 3.1.3.25). Catalysed by myo-inositol-1(or 4)-monophosphatase: PQ457_06090.
* Inositol 1-phosphate => myo-Inositol. Inositol 1-phosphate + H2O <=> myo-Inositol + Orthophosphate (R01185, EC 3.1.3.25). Catalysed by myo-inositol-1(or 4)-monophosphatase: PQ457_06090.
* 2,4,6/3,5-Pentahydroxycyclohexanone <=> 3D-3,5/4-Trihydroxycyclohexane-1,2-dione. 2,4,6/3,5-Pentahydroxycyclohexanone <=> 3D-3,5/4-Trihydroxycyclohexane-1,2-dione + H2O (R02782, EC 4.2.1.44). Catalysed by inosose dehydratase: PQ457_17350.
* 3-Oxopropanoate => Acetyl-CoA. 3-Oxopropanoate + CoA + NAD+ <=> Acetyl-CoA + CO2 + NADH + H+ (R00705, EC 1.2.1.18, 1.2.1.27). Catalysed by malonate-semialdehyde dehydrogenase (acetylating) / methylmalonate-semialdehyde dehydrogenase: PQ457_21765.
* 3-Oxopropanoate => Acetyl-CoA. 3-Oxopropanoate + CoA + NADP+ <=> Acetyl-CoA + CO2 + NADPH + H+ (R00706, EC 1.2.1.18). Catalysed by malonate-semialdehyde dehydrogenase (acetylating) / methylmalonate-semialdehyde dehydrogenase: PQ457_21765.
* Glycerone phosphate => D-Glyceraldehyde 3-phosphate. D-Glyceraldehyde 3-phosphate <=> Glycerone phosphate (R01015, EC 5.3.1.1). Catalysed by triosephosphate isomerase (TIM): tpiA (PQ457_04465).
* myo-Inositol 4-phosphate => myo-Inositol. myo-Inositol 4-phosphate + H2O <=> myo-Inositol + Orthophosphate (R01186, EC 3.1.3.25). Catalysed by myo-inositol-1(or 4)-monophosphatase: PQ457_06090.
